Lipoprotein biosynthesis (diacylglyceryl transfer) in Streptomyces antnestii

Class: Protein modification. Proteins placed by automatic annotation (unreviewed entries).

Member: phosphatidylglycerol--prolipoprotein diacylglyceryl transferase (EC 2.5.1.145). Genes: lgt (EOT10_30970, A0A3S2XN94), lgt (EOT10_38490, A0A3S2YP74)
  L-cysteinyl-[prolipoprotein] + a 1,2-diacyl-sn-glycero-3-phospho-(1'-sn-glycerol) = an S-1,2-diacyl-sn-glyceryl-L-cysteinyl-[prolipoprotein] + sn-glycerol 1-phosphate + H(+) [RHEA:56712]
